A KEGG organism pathway
Organism: Desulfofustis limnaeus (Prokaryotes > Bacteria > Thermodesulfobacteriota > Desulfofustis)
Projected from a reference pathway through KEGG orthologs, so not all of it need apply to this organism.

## Reactions
- L-Tyrosine <=> 3-(4-Hydroxyphenyl)pyruvate. L-Tyrosine + 2-Oxoglutarate <=> 3-(4-Hydroxyphenyl)pyruvate + L-Glutamate (R00734, EC 2.6.1.1, 2.6.1.9). Catalysed by aspartate aminotransferase: aspC (DPPLL_09370); histidinol-phosphate aminotransferase: hisC_1 (DPPLL_09270), hisC2 (DPPLL_25720), hisC_2 (DPPLL_34420); aspartate aminotransferase: DPPLL_12030.

The pathway described above: Novobiocin biosynthesis - Desulfofustis limnaeus
KEGG pathway dlm00401
Class: Metabolism > Biosynthesis of other secondary metabolites
